Organism: Lupinus albus
Source: MapMan bin assignment (PLAZA 5.0)

Genes assigned to this bin (7):
Lalb_Chr02g0141111, Lalb_Chr04g0246951, Lalb_Chr08g0246441, Lalb_Chr10g0107661, Lalb_Chr19g0138421, Lalb_Chr23g0265751, Lalb_Chr24g0396651

MapMan bin: External stimuli response > symbiont > symbiosis signalling pathway > transcription factor (NIN)
Identifier: 26.10.1.8
Parent bin: External stimuli response > symbiont > symbiosis signalling pathway
